Purine nucleoside salvage in Pseudomonas paraeruginosa

Class: Purine metabolism. Proteins placed by automatic annotation (unreviewed entries).

Member: S-methyl-5'-thioinosine phosphorylase (EC 2.4.2.44). Genes: mtnP (CSB93_3400, A0A2R3IPE8)
  S-methyl-5'-thioinosine + phosphate = 5-(methylsulfanyl)-alpha-D-ribose 1-phosphate + hypoxanthine [RHEA:30643]
